Beta oxidation of phytanic acid (peroxisomal) in Homo sapiens
Subsystem of HepG2 (ecModels, cell_lines), a genome-scale metabolic model of Homo sapiens. It holds 19 reactions and 16 genes.

1. HMR_3480, EC 6.2.1.24
   AMP + phytanoyl-CoA + PPi <-> ATP + CoA + phytanic acid  (cytosol)
   Genes: SLC27A2

2. HMR_3482, EC 6.2.1.24
   AMP + phytanoyl-CoA + PPi <-> ATP + CoA + phytanic acid  (peroxisome)
   Genes: SLC27A2

3. HMR_3484, EC 1.14.11.18
   AKG + O2 + phytanoyl-CoA -> 2-hydroxyphytanoyl-CoA + CO2 + succinate  (peroxisome)
   Genes: PHYH

4. HMR_3486, EC 4.1.-.-
   2-hydroxyphytanoyl-CoA -> 2(S)-pristanal + formyl-CoA  (peroxisome)
   Genes: HACL1

5. HMR_3488, EC 1.14.11.18
   2(S)-pristanal + H2O + NAD+ -> (2R,6S,10S)-pristanate + H+ + NADH  (peroxisome)
   Genes: PHYH

6. HMR_3489, EC 6.2.1.3
   (2R,6S,10S)-pristanate + ATP + CoA <-> (2S)-pristanoyl-CoA + AMP + PPi  (peroxisome)
   Genes: ACSL4 or ACOT2 or ACSL3 or SLC27A2 or ACSL1 or ACSL6 or ACSL5

7. HMR_3498, EC 1.3.3.6
   (2S)-pristanoyl-CoA + O2 -> H2O2 + trans-2,3-dehydropristanoyl-CoA  (peroxisome)
   Genes: ACOX3 or ACOX1

8. HMR_3501, EC 4.2.1.17
   H2O + trans-2,3-dehydropristanoyl-CoA -> 3-hydroxypristanoyl-CoA  (peroxisome)
   Genes: EHHADH

9. HMR_3503, EC 1.1.1.35, 1.1.1.211
   3-hydroxypristanoyl-CoA + NAD+ -> 3-ketopristanoyl-CoA + H+ + NADH  (peroxisome)
   Genes: EHHADH or HSD17B4

10. 4, 8, 12-Trimethyltridecanoyl Coenzyme A:Propanoyl Coenzyme A C2-4, 8, 12-Trimethyltridecanoyltransferase (HMR_3505), EC 2.3.1.154
   3-ketopristanoyl-CoA + CoA -> 4,8,12-trimethyltridecanoyl-CoA + propanoyl-CoA  (peroxisome)
   Genes: ACAA1 or MYO5B

11. HMR_3506, EC 1.3.3.6
   4,8,12-trimethyltridecanoyl-CoA + O2 -> (4R,8R,12R)-trimethyl-(2E)-tridecenoyl-CoA + H2O2  (peroxisome)
   Genes: ACOX3 or ACOX1

12. HMR_3508, EC 4.2.1.17
   (4R,8R,12R)-trimethyl-(2E)-tridecenoyl-CoA + H2O -> 3(R)-hydroxy-(4R,8R,12R)-trimethyl-tridecanoyl-CoA  (peroxisome)
   Genes: EHHADH

13. HMR_3509, EC 1.1.1.35, 1.1.1.211
   3(R)-hydroxy-(4R,8R,12R)-trimethyl-tridecanoyl-CoA + NAD+ -> 3-oxo-(4R,8R,12R)-trimethyl-tridecanoyl-CoA + H+ + NADH  (peroxisome)
   Genes: EHHADH or HSD17B4

14. HMR_3510, EC 2.3.1.16
   3-oxo-(4R,8R,12R)-trimethyl-tridecanoyl-CoA + CoA -> (2R,6R,10R)-trimethyl-hendecanoyl-CoA + acetyl-CoA  (peroxisome)
   Genes: ACAA1 or MYO5B

15. HMR_3511, EC 5.1.99.4
   (2R,6R,10R)-trimethyl-hendecanoyl-CoA -> (2S,6R,10R)-trimethyl-hendecanoyl-CoA  (peroxisome)
   Genes: AMACR

16. HMR_3512, EC 1.3.3.6
   (2S,6R,10R)-trimethyl-hendecanoyl-CoA + O2 -> (2S,6R,10R)-trimethyl-(2E)-hendecenoyl-CoA + H2O2  (peroxisome)
   Genes: ACOX3 or ACOX1

17. HMR_3513, EC 4.2.1.17
   (2S,6R,10R)-trimethyl-(2E)-hendecenoyl-CoA + H2O -> 3(R)-hydroxy-(2S,6R,10)-trimethyl-hendecanoyl-CoA  (peroxisome)
   Genes: EHHADH

18. HMR_3514, EC 1.1.1.35, 1.1.1.211
   3(R)-hydroxy-(2S,6R,10)-trimethyl-hendecanoyl-CoA + NAD+ -> 3-oxo-(2S,6R,10R)-trimethyl-hendecanoyl-CoA + H+ + NADH  (peroxisome)
   Genes: EHHADH or HSD17B4

19. HMR_3515, EC 2.3.1.154
   3-oxo-(2S,6R,10R)-trimethyl-hendecanoyl-CoA + CoA -> 4(R),8-dimethyl-nonanoyl-CoA + propanoyl-CoA  (peroxisome)
   Genes: ACAA1 or MYO5B

Genes: SLC27A2, PHYH, HACL1, ACSL4, ACOT2, ACSL3, ACSL1, ACSL6, ACSL5, ACOX3, ACOX1, EHHADH, HSD17B4, ACAA1, MYO5B, AMACR